AGORA2 Atopobium rimae ATCC 49626: Phenylalanine metabolism
Organism: Atopobium rimae ATCC 49626
10 reactions and 11 genes.

reaction | equation | compartment | EC | gene rule | PMID
3-dehydroquinate synthase | 2-Dehydro-3-deoxy-D-arabino-heptonate 7-phosphate → 3-Dehydroquinate + hydrogenphosphate | cytosol | 4.2.3.4 | g.2245.peg.685 | -
3-dehydroquinate dehydratase, irreversible | 3-Dehydroquinate → 3-Dehydroshikimate + Water | cytosol | 4.2.1.10 | g.2245.peg.435 | -
shikimate dehydrogenase | 3-Dehydroshikimate + proton + Nicotinamide adenine dinucleotide phosphate - reduced ⇌ Nicotinamide adenine dinucleotide phosphate + Shikimate | cytosol | 1.1.1.25 | g.2245.peg.703 | -
shikimate kinase | ATP + Shikimate → ADP + proton + Shikimate 5-phosphate | cytosol | 2.7.1.71 | 553184.4.104.peg or 553184.4.1393_1.peg | -
3-phosphoshikimate 1-carboxyvinyltransferase | Phosphoenolpyruvate + Shikimate 5-phosphate ⇌ 5-O-(1-Carboxyvinyl)-3-phosphoshikimate + hydrogenphosphate | cytosol | 2.5.1.19 | 553184.4.107_6.peg | -
chorismate synthase | 5-O-(1-Carboxyvinyl)-3-phosphoshikimate → chorismate + hydrogenphosphate | cytosol | 4.2.3.5 | 553184.4.106_9.peg | -
chorismate mutase | chorismate → Prephenate | cytosol | 5.4.99.5 | 553184.4.105_10.peg | -
L-arogenate:2-oxoglutarate aminotransferase | L-Arogenate + Oxaloacetate ⇌ L-aspartate + Prephenate | cytosol | 2.6.1.57 | 553184.4.310_21.peg or 553184.4.820_16_21.peg or 553184.4.820_16_21.peg | -
Phenylalanine Transaminase | 2-Oxoglutarate + L-phenylalanine ⇌ L-glutamate + keto-phenylpyruvate | cytosol | 2.6.1.1, 2.6.1.42, 2.6.1.5, 2.6.1.57, 2.6.1.58, 2.6.1.9 | 553184.4.310_21.peg or 553184.4.820_16_21.peg or 553184.4.820_16_21.peg | -
L-Phenylalanine Carboxy-Lyase | proton + L-phenylalanine → Carbon dioxide + 2-phenylethanamine | cytosol | 4.1.1.28, 4.1.1.53 | g.2245.peg.552 | -

Genes: 553184.4.105_10.peg, 553184.4.106_9.peg, g.2245.peg.685, g.2245.peg.435, 553184.4.310_21.peg, 553184.4.820_16_21.peg, g.2245.peg.552, 553184.4.107_6.peg, g.2245.peg.703, 553184.4.104.peg, 553184.4.1393_1.peg